Organism: Olea europaea
Source: MapMan bin assignment (PLAZA 5.0)

Component PAP1/TAC3 (1):
Oeu001246.1

Component PAP11/MURE (2):
Oeu007749.1, Oeu064085.1

Component PAP3/TAC10 (1):
Oeu006374.4

Component PAP5/TAC12 (1):
Oeu032723.1

Component PAP6/FLN1 (1):
Oeu004607.1

Component PAP7/TAC14 (1):
Oeu008732.1

Component PAP8/TAC6 (1):
Oeu047179.2

Component PAP9/FSD2 (1):
Oeu001361.1

MapMan bin: RNA biosynthesis > organelle machinery > RNA polymerase activities > plastid-encoded RNA polymerase (PEP) complex > essential co-factor components
Identifier: 15.6.1.2.2
Parent bin: RNA biosynthesis > organelle machinery > RNA polymerase activities > plastid-encoded RNA polymerase (PEP) complex
Child terms with annotated genes: RNA biosynthesis > organelle machinery > RNA polymerase activities > plastid-encoded RNA polymerase (PEP) complex > essential co-factor components > component PAP1/TAC3 (1); RNA biosynthesis > organelle machinery > RNA polymerase activities > plastid-encoded RNA polymerase (PEP) complex > essential co-factor components > component PAP11/MURE (2); RNA biosynthesis > organelle machinery > RNA polymerase activities > plastid-encoded RNA polymerase (PEP) complex > essential co-factor components > component PAP3/TAC10 (1); RNA biosynthesis > organelle machinery > RNA polymerase activities > plastid-encoded RNA polymerase (PEP) complex > essential co-factor components > component PAP5/TAC12 (1); RNA biosynthesis > organelle machinery > RNA polymerase activities > plastid-encoded RNA polymerase (PEP) complex > essential co-factor components > component PAP6/FLN1 (1); RNA biosynthesis > organelle machinery > RNA polymerase activities > plastid-encoded RNA polymerase (PEP) complex > essential co-factor components > component PAP7/TAC14 (1); RNA biosynthesis > organelle machinery > RNA polymerase activities > plastid-encoded RNA polymerase (PEP) complex > essential co-factor components > component PAP8/TAC6 (1); RNA biosynthesis > organelle machinery > RNA polymerase activities > plastid-encoded RNA polymerase (PEP) complex > essential co-factor components > component PAP9/FSD2 (1)
